Pathway: Nitrogen metabolism - Gossypium arboreum (tree cotton)
KEGG pathway gab00910
Organism: Gossypium arboreum (tree cotton) (Eukaryotes > Plants > Eudicots > Mallow family)
Derived from the reference map by orthology, which does not show that the pathway is active here.
Class: Metabolism > Energy metabolism

[Assimilatory nitrate reduction, nitrate => ammonia (module M00531, complete in this genome)]
(1) Nitrate => Nitrite. Nitrite + NAD+ + H2O <=> Nitrate + NADH + H+ (R00794, EC 1.7.1.1, 1.7.1.2). Catalysed by nitrate reductase (NAD(P)H): 108458123, 108460813, 108469468. Alternatively: Nitrite + NADP+ + H2O <=> Nitrate + NADPH + H+ (R00796, EC 1.7.1.2, 1.7.1.3). Catalysed by nitrate reductase (NAD(P)H): 108458123, 108460813, 108469468.
(2) Nitrite => Ammonia. Ammonia + 2 H2O + 6 Oxidized ferredoxin <=> Nitrite + 6 Reduced ferredoxin + 6 H+ (R00790, EC 1.7.7.1). Catalysed by ferredoxin-nitrite reductase: 108464459.

[Further reactions]
Ammonia => L-Glutamine. ATP + L-Glutamate + Ammonia <=> ADP + Orthophosphate + L-Glutamine (R00253, EC 6.3.1.2). Catalysed by glutamine synthetase: 108452012, 108454683, 108455480, 108460245, 108462898, 108475410, 108482015.
L-Glutamine => L-Glutamate. 2 L-Glutamate + 2 Oxidized ferredoxin <=> L-Glutamine + 2-Oxoglutarate + 2 Reduced ferredoxin + 2 H+ (R00021, EC 1.4.7.1). Catalysed by glutamate synthase (ferredoxin): 108466881.
L-Glutamate <=> Ammonia. L-Glutamate + NAD+ + H2O <=> 2-Oxoglutarate + Ammonia + NADH + H+ (R00243, EC 1.4.1.3). Catalysed by glutamate dehydrogenase (NAD(P)+): 108467461, 108476511, 108476560, 108478458, 108480509.
L-Glutamate <=> Ammonia. L-Glutamate + NADP+ + H2O <=> 2-Oxoglutarate + Ammonia + NADPH + H+ (R00248, EC 1.4.1.3, 1.4.1.4). Catalysed by glutamate dehydrogenase (NAD(P)+): 108467461, 108476511, 108476560, 108478458, 108480509; glutamate dehydrogenase (NADP+): 108489658.
L-Glutamine => L-Glutamate. 2 L-Glutamate + NAD+ <=> L-Glutamine + 2-Oxoglutarate + NADH + H+ (R00093, EC 1.4.1.14). Catalysed by glutamate synthase (NADH): 108479092.
CO2 => HCO3-. HCO3- + H+ <=> CO2 + H2O (R10092, EC 4.2.1.1). Catalysed by carbonic anhydrase: 108450960, 108451897, 108455903, 108458502, 108465676, 108476311, 108477572, 108478117, 108478119, 108489292; carbonic anhydrase: 108452375, 108455561, 108456380, 108458847, 108459775, 108466301, 108466737, 108466799, 108466845, 108485251, 108485873.
HCO3- + Cyanate => Carbamate. Cyanate + H+ + HCO3- <=> CO2 + Carbamate (R03546, EC 4.2.1.104). Catalysed by cyanate lyase: 108454750.
Formamide => Ammonia + Formate. Formamide + H2O <=> Formate + Ammonia (R00524, EC 3.5.1.49). Catalysed by formamidase: 108467579.

[Other genes on the map]
108451694: high affinity nitrate transporter 2.4-like [K02575]
108469113: high-affinity nitrate transporter 2.1-like [K02575]
108478420: high affinity nitrate transporter 2.5 [K02575]
108482445: high-affinity nitrate transporter 2.1-like [K02575]
108482568: high affinity nitrate transporter 2.3-like [K02575]
108485118: high affinity nitrate transporter 2.7 [K02575]
108485687: high-affinity nitrate transporter 2.1-like [K02575]

[Modules complete in this genome]
Assimilatory nitrate reduction, nitrate => ammonia (M00531)
